# Fatty acid degradation - Neogale vison (American mink)
KEGG pathway nvs00071
Organism: Neogale vison (American mink) (Eukaryotes > Animals > Mammals > Carnivora)
Projected from a reference pathway through KEGG orthologs, so not all of it need apply to this organism.
Class: Metabolism > Lipid metabolism

beta-Oxidation (module M00087, complete in this genome)
1) Palmitoyl-CoA => trans-Hexadec-2-enoyl-CoA. Palmitoyl-CoA + FAD <=> trans-Hexadec-2-enoyl-CoA + FADH2 (R01279, EC 1.3.3.6, 1.3.8.7, 1.3.8.8, 1.3.8.9). Catalysed by acyl-CoA oxidase: ACOX1 (122905967), ACOX3 (122919084); acyl-CoA dehydrogenase: ACADM (122900100); long-chain-acyl-CoA dehydrogenase: ACADL (122902262); very long chain acyl-CoA dehydrogenase: ACADVL (122906685).
2) trans-Hexadec-2-enoyl-CoA <=> (S)-3-Hydroxyhexadecanoyl-CoA. (S)-3-Hydroxyhexadecanoyl-CoA <=> trans-Hexadec-2-enoyl-CoA + H2O (R04738, EC 4.2.1.17). Catalysed by enoyl-CoA hydratase: ECHS1 (122901243); enoyl-CoA hydratase / 3-hydroxyacyl-CoA dehydrogenase / 3,2-trans-enoyl-CoA isomerase: EHHADH (122908770); enoyl-CoA hydratase / long-chain 3-hydroxyacyl-CoA dehydrogenase: HADHA (122915249).
3) (S)-3-Hydroxyhexadecanoyl-CoA <=> 3-Oxopalmitoyl-CoA. (S)-3-Hydroxyhexadecanoyl-CoA + NAD+ <=> 3-Oxopalmitoyl-CoA + NADH + H+ (R04737, EC 1.1.1.211, 1.1.1.35). Catalysed by 3-hydroxyacyl-CoA dehydrogenase: HADH (122889283); enoyl-CoA hydratase / 3-hydroxyacyl-CoA dehydrogenase / 3,2-trans-enoyl-CoA isomerase: EHHADH; enoyl-CoA hydratase / long-chain 3-hydroxyacyl-CoA dehydrogenase: HADHA.
4) 3-Oxopalmitoyl-CoA <=> Tetradecanoyl-CoA + Acetyl-CoA. Tetradecanoyl-CoA + Acetyl-CoA <=> CoA + 3-Oxopalmitoyl-CoA (R03991, EC 2.3.1.16). Catalysed by acetyl-CoA acyltransferase 2: ACAA2 (122902889); acetyl-CoA acyltransferase: HADHB (122915246); acetyl-CoA acyltransferase 1: ACAA1 (122909080).
5) Tetradecanoyl-CoA => trans-Tetradec-2-enoyl-CoA. Tetradecanoyl-CoA + FAD <=> trans-Tetradec-2-enoyl-CoA + FADH2 (R03990, EC 1.3.3.6, 1.3.8.7, 1.3.8.8, 1.3.8.9). Catalysed by acyl-CoA oxidase: ACOX1, ACOX3; acyl-CoA dehydrogenase: ACADM; long-chain-acyl-CoA dehydrogenase: ACADL; very long chain acyl-CoA dehydrogenase: ACADVL.
6) trans-Tetradec-2-enoyl-CoA <=> (S)-3-Hydroxytetradecanoyl-CoA. (S)-3-Hydroxytetradecanoyl-CoA <=> trans-Tetradec-2-enoyl-CoA + H2O (R04740, EC 4.2.1.17). Catalysed by enoyl-CoA hydratase: ECHS1; enoyl-CoA hydratase / 3-hydroxyacyl-CoA dehydrogenase / 3,2-trans-enoyl-CoA isomerase: EHHADH; enoyl-CoA hydratase / long-chain 3-hydroxyacyl-CoA dehydrogenase: HADHA.
7) (S)-3-Hydroxytetradecanoyl-CoA <=> 3-Oxotetradecanoyl-CoA. (S)-3-Hydroxytetradecanoyl-CoA + NAD+ <=> 3-Oxotetradecanoyl-CoA + NADH (R04739, EC 1.1.1.211, 1.1.1.35). Catalysed by 3-hydroxyacyl-CoA dehydrogenase: HADH; enoyl-CoA hydratase / 3-hydroxyacyl-CoA dehydrogenase / 3,2-trans-enoyl-CoA isomerase: EHHADH; enoyl-CoA hydratase / long-chain 3-hydroxyacyl-CoA dehydrogenase: HADHA.
8) 3-Oxotetradecanoyl-CoA <=> Lauroyl-CoA + Acetyl-CoA. Lauroyl-CoA + Acetyl-CoA <=> CoA + 3-Oxotetradecanoyl-CoA (R03858, EC 2.3.1.16). Catalysed by acetyl-CoA acyltransferase 2: ACAA2; acetyl-CoA acyltransferase: HADHB; acetyl-CoA acyltransferase 1: ACAA1.
9) Lauroyl-CoA => 2-trans-Dodecenoyl-CoA. Lauroyl-CoA + FAD <=> 2-trans-Dodecenoyl-CoA + FADH2 (R03857, EC 1.3.3.6, 1.3.8.7, 1.3.8.8). Catalysed by acyl-CoA oxidase: ACOX1, ACOX3; acyl-CoA dehydrogenase: ACADM; long-chain-acyl-CoA dehydrogenase: ACADL.
10) 2-trans-Dodecenoyl-CoA <=> (S)-3-Hydroxydodecanoyl-CoA. (S)-3-Hydroxydodecanoyl-CoA <=> 2-trans-Dodecenoyl-CoA + H2O (R04170, EC 4.2.1.17). Catalysed by enoyl-CoA hydratase: ECHS1; enoyl-CoA hydratase / 3-hydroxyacyl-CoA dehydrogenase / 3,2-trans-enoyl-CoA isomerase: EHHADH; enoyl-CoA hydratase / long-chain 3-hydroxyacyl-CoA dehydrogenase: HADHA.
11) (S)-3-Hydroxydodecanoyl-CoA <=> 3-Oxododecanoyl-CoA. (S)-3-Hydroxydodecanoyl-CoA + NAD+ <=> 3-Oxododecanoyl-CoA + NADH + H+ (R04741, EC 1.1.1.211, 1.1.1.35). Catalysed by 3-hydroxyacyl-CoA dehydrogenase: HADH; enoyl-CoA hydratase / 3-hydroxyacyl-CoA dehydrogenase / 3,2-trans-enoyl-CoA isomerase: EHHADH; enoyl-CoA hydratase / long-chain 3-hydroxyacyl-CoA dehydrogenase: HADHA.
12) 3-Oxododecanoyl-CoA <=> Decanoyl-CoA + Acetyl-CoA. Decanoyl-CoA + Acetyl-CoA <=> CoA + 3-Oxododecanoyl-CoA (R04742, EC 2.3.1.16). Catalysed by acetyl-CoA acyltransferase 2: ACAA2; acetyl-CoA acyltransferase: HADHB; acetyl-CoA acyltransferase 1: ACAA1.
13) Decanoyl-CoA => trans-Dec-2-enoyl-CoA. Decanoyl-CoA + FAD <=> trans-Dec-2-enoyl-CoA + FADH2 (R04754, EC 1.3.3.6, 1.3.8.7, 1.3.8.8). Catalysed by acyl-CoA oxidase: ACOX1, ACOX3; acyl-CoA dehydrogenase: ACADM; long-chain-acyl-CoA dehydrogenase: ACADL.
14) trans-Dec-2-enoyl-CoA <=> (S)-Hydroxydecanoyl-CoA. (S)-Hydroxydecanoyl-CoA <=> trans-Dec-2-enoyl-CoA + H2O (R04744, EC 4.2.1.17). Catalysed by enoyl-CoA hydratase: ECHS1; enoyl-CoA hydratase / 3-hydroxyacyl-CoA dehydrogenase / 3,2-trans-enoyl-CoA isomerase: EHHADH; enoyl-CoA hydratase / long-chain 3-hydroxyacyl-CoA dehydrogenase: HADHA.
15) (S)-Hydroxydecanoyl-CoA <=> 3-Oxodecanoyl-CoA. (S)-Hydroxydecanoyl-CoA + NAD+ <=> 3-Oxodecanoyl-CoA + NADH + H+ (R04743, EC 1.1.1.211, 1.1.1.35). Catalysed by 3-hydroxyacyl-CoA dehydrogenase: HADH; enoyl-CoA hydratase / 3-hydroxyacyl-CoA dehydrogenase / 3,2-trans-enoyl-CoA isomerase: EHHADH; enoyl-CoA hydratase / long-chain 3-hydroxyacyl-CoA dehydrogenase: HADHA.
16) 3-Oxodecanoyl-CoA <=> Octanoyl-CoA + Acetyl-CoA. Octanoyl-CoA + Acetyl-CoA <=> CoA + 3-Oxodecanoyl-CoA (R03778, EC 2.3.1.16). Catalysed by acetyl-CoA acyltransferase 2: ACAA2; acetyl-CoA acyltransferase: HADHB; acetyl-CoA acyltransferase 1: ACAA1.
17) Octanoyl-CoA => trans-Oct-2-enoyl-CoA. Octanoyl-CoA + FAD <=> trans-Oct-2-enoyl-CoA + FADH2 (R03777, EC 1.3.3.6, 1.3.8.7, 1.3.8.8). Catalysed by acyl-CoA oxidase: ACOX1, ACOX3; acyl-CoA dehydrogenase: ACADM; long-chain-acyl-CoA dehydrogenase: ACADL.
18) trans-Oct-2-enoyl-CoA <=> (S)-3-Hydroxyoctanoyl-CoA. (S)-3-Hydroxyoctanoyl-CoA <=> trans-Oct-2-enoyl-CoA + H2O (R04746, EC 4.2.1.17). Catalysed by enoyl-CoA hydratase: ECHS1; enoyl-CoA hydratase / 3-hydroxyacyl-CoA dehydrogenase / 3,2-trans-enoyl-CoA isomerase: EHHADH; enoyl-CoA hydratase / long-chain 3-hydroxyacyl-CoA dehydrogenase: HADHA.
19) (S)-3-Hydroxyoctanoyl-CoA <=> 3-Oxooctanoyl-CoA. (S)-3-Hydroxyoctanoyl-CoA + NAD+ <=> 3-Oxooctanoyl-CoA + NADH + H+ (R04745, EC 1.1.1.211, 1.1.1.35). Catalysed by 3-hydroxyacyl-CoA dehydrogenase: HADH; enoyl-CoA hydratase / 3-hydroxyacyl-CoA dehydrogenase / 3,2-trans-enoyl-CoA isomerase: EHHADH; enoyl-CoA hydratase / long-chain 3-hydroxyacyl-CoA dehydrogenase: HADHA.
20) 3-Oxooctanoyl-CoA <=> Hexanoyl-CoA + Acetyl-CoA. Hexanoyl-CoA + Acetyl-CoA <=> CoA + 3-Oxooctanoyl-CoA (R04747, EC 2.3.1.16). Catalysed by acetyl-CoA acyltransferase 2: ACAA2; acetyl-CoA acyltransferase: HADHB; acetyl-CoA acyltransferase 1: ACAA1.
21) Hexanoyl-CoA => trans-Hex-2-enoyl-CoA. Hexanoyl-CoA + FAD <=> trans-Hex-2-enoyl-CoA + FADH2 (R04751, EC 1.3.3.6, 1.3.8.1, 1.3.8.5, 1.3.8.7, 1.3.8.8). Catalysed by acyl-CoA oxidase: ACOX1, ACOX3; butyryl-CoA dehydrogenase: ACADS (122903346); acyl-CoA dehydrogenase: ACADM; long-chain-acyl-CoA dehydrogenase: ACADL; short-chain 2-methylacyl-CoA dehydrogenase: ACADSB (122901190).
22) trans-Hex-2-enoyl-CoA <=> (S)-Hydroxyhexanoyl-CoA. (S)-Hydroxyhexanoyl-CoA <=> trans-Hex-2-enoyl-CoA + H2O (R04749, EC 4.2.1.17). Catalysed by enoyl-CoA hydratase: ECHS1; enoyl-CoA hydratase / 3-hydroxyacyl-CoA dehydrogenase / 3,2-trans-enoyl-CoA isomerase: EHHADH; enoyl-CoA hydratase / long-chain 3-hydroxyacyl-CoA dehydrogenase: HADHA.
23) (S)-Hydroxyhexanoyl-CoA <=> 3-Oxohexanoyl-CoA. (S)-Hydroxyhexanoyl-CoA + NAD+ <=> 3-Oxohexanoyl-CoA + NADH + H+ (R04748, EC 1.1.1.211, 1.1.1.35). Catalysed by 3-hydroxyacyl-CoA dehydrogenase: HADH; enoyl-CoA hydratase / 3-hydroxyacyl-CoA dehydrogenase / 3,2-trans-enoyl-CoA isomerase: EHHADH; enoyl-CoA hydratase / long-chain 3-hydroxyacyl-CoA dehydrogenase: HADHA.
24) 3-Oxohexanoyl-CoA <=> Butanoyl-CoA + Acetyl-CoA. Acetyl-CoA + Butanoyl-CoA <=> CoA + 3-Oxohexanoyl-CoA (R01177, EC 2.3.1.16, 2.3.1.9). Catalysed by acetyl-CoA C-acetyltransferase: ACAT2 (122902821), ACAT1 (122912229); acetyl-CoA acyltransferase 2: ACAA2; acetyl-CoA acyltransferase: HADHB; acetyl-CoA acyltransferase 1: ACAA1.
25) Butanoyl-CoA => Crotonoyl-CoA. Butanoyl-CoA + FAD <=> FADH2 + Crotonoyl-CoA (R01175, EC 1.3.3.6, 1.3.8.1, 1.3.8.7). Catalysed by acyl-CoA oxidase: ACOX1, ACOX3; butyryl-CoA dehydrogenase: ACADS; acyl-CoA dehydrogenase: ACADM; short-chain 2-methylacyl-CoA dehydrogenase: ACADSB.
26) Crotonoyl-CoA <=> (S)-3-Hydroxybutanoyl-CoA. (S)-3-Hydroxybutanoyl-CoA <=> Crotonoyl-CoA + H2O (R03026, EC 4.2.1.17). Catalysed by enoyl-CoA hydratase: ECHS1; enoyl-CoA hydratase / 3-hydroxyacyl-CoA dehydrogenase / 3,2-trans-enoyl-CoA isomerase: EHHADH; enoyl-CoA hydratase / long-chain 3-hydroxyacyl-CoA dehydrogenase: HADHA.
27) (S)-3-Hydroxybutanoyl-CoA <=> Acetoacetyl-CoA. (S)-3-Hydroxybutanoyl-CoA + NAD+ <=> Acetoacetyl-CoA + NADH + H+ (R01975, EC 1.1.1.35). Catalysed by 3-hydroxyacyl-CoA dehydrogenase: HADH; enoyl-CoA hydratase / 3-hydroxyacyl-CoA dehydrogenase / 3,2-trans-enoyl-CoA isomerase: EHHADH.
28) Acetoacetyl-CoA <=> Acetyl-CoA. 2 Acetyl-CoA <=> CoA + Acetoacetyl-CoA (R00238, EC 2.3.1.16, 2.3.1.9). Catalysed by acetyl-CoA C-acetyltransferase: ACAT2, ACAT1; acetyl-CoA acyltransferase 2: ACAA2; acetyl-CoA acyltransferase: HADHB; acetyl-CoA acyltransferase 1: ACAA1.

Further reactions
* Hexadecanoic acid <=> Palmitoyl-CoA. ATP + Hexadecanoic acid + CoA <=> AMP + Palmitoyl-CoA + Diphosphate (R01280, EC 6.2.1.3). Catalysed by long-chain-fatty-acid---CoA ligase: ACSL1 (122889987), ACSL6 (122892004), ACSL4 (122897557), ACSL5 (122901115), ACSL3 (122902357); long-chain-fatty-acid---CoA ligase: ACSBG1 (122893655), 122910808, 122910809.
* L-Palmitoylcarnitine => Palmitoyl-CoA. Palmitoyl-CoA + L-Carnitine <=> CoA + L-Palmitoylcarnitine (R01923, EC 2.3.1.21). Catalysed by carnitine O-palmitoyltransferase 1, liver isoform: CPT1A (122913275); carnitine O-palmitoyltransferase 2: CPT2 (122899986); carnitine O-palmitoyltransferase 1, muscle isoform: CPT1B (122891358); carnitine O-palmitoyltransferase 1, brain isoform: CPT1C (122911809).
* Glutaryl-CoA => Crotonoyl-CoA. Glutaryl-CoA + FAD <=> FADH2 + Crotonoyl-CoA + CO2 (R02487, EC 1.3.8.6). Catalysed by glutaryl-CoA dehydrogenase: GCDH (122909677).
* cis,cis-3,6-Dodecadienoyl-CoA <=> trans,cis-Lauro-2,6-dienoyl-CoA (R04756, EC 5.3.3.8). Catalysed by enoyl-CoA hydratase / 3-hydroxyacyl-CoA dehydrogenase / 3,2-trans-enoyl-CoA isomerase: EHHADH; Delta3-Delta2-enoyl-CoA isomerase: ECI1 (122896081); Delta3-Delta2-enoyl-CoA isomerase: ECI2 (122912437).
* Primary alcohol <=> Aldehyde. Primary alcohol + NAD+ <=> Aldehyde + NADH + H+ (R00623, EC 1.1.1.1). Catalysed by S-(hydroxymethyl)glutathione dehydrogenase / alcohol dehydrogenase: 122889357; alcohol dehydrogenase 1/7: 122890452; alcohol dehydrogenase 6: 122890457; alcohol dehydrogenase 4: ADH4 (122889356).
* Aldehyde <=> Fatty acid. Aldehyde + NAD+ + H2O <=> Fatty acid + NADH + H+ (R00631, EC 1.2.1.3). Catalysed by aldehyde dehydrogenase (NAD+): ALDH2 (122903423), ALDH3A2 (122906882), ALDH16A1 (122911824), ALDH1B1 (122917439); aldehyde dehydrogenase family 9 member A1: ALDH9A1 (122918401); aldehyde dehydrogenase family 7 member A1: ALDH7A1 (122916525).
* Fatty acid => omega-Hydroxy fatty acid. Fatty acid + Oxygen + [Reduced NADPH---hemoprotein reductase] <=> omega-Hydroxy fatty acid + [Oxidized NADPH---hemoprotein reductase] + H2O (R01348, EC 1.14.14.80). Catalysed by long-chain fatty acid omega-monooxygenase: 122889284; long-chain fatty acid omega-monooxygenase: 122899935, 122899936, 122899939.

Compounds on the reference map, across all species
CoA; Acetyl-CoA; Aldehyde; Butanoyl-CoA; Palmitoyl-CoA; Fatty acid; Primary alcohol; Acyl-carrier protein; Hexadecanoic acid; Acetoacetyl-CoA; Reduced rubredoxin; Oxidized rubredoxin; Glutarate; Hexadecanal; Glutaryl-CoA; Long-chain fatty acid; 1-Hexadecanol; Crotonoyl-CoA; (S)-3-Hydroxybutanoyl-CoA; Alkane; Lauroyl-CoA; Octanoyl-CoA; Tetradecanoyl-CoA; L-Palmitoylcarnitine; 2-trans-Dodecenoyl-CoA; omega-Hydroxy fatty acid; (R)-3-Hydroxybutanoyl-CoA; alpha-Hydroxy fatty acid; (S)-3-Hydroxyhexadecanoyl-CoA; 3-Oxopalmitoyl-CoA; (S)-3-Hydroxytetradecanoyl-CoA; 3-Oxotetradecanoyl-CoA; (S)-3-Hydroxydodecanoyl-CoA; 3-Oxododecanoyl-CoA; (S)-Hydroxydecanoyl-CoA; 3-Oxodecanoyl-CoA; (S)-3-Hydroxyoctanoyl-CoA; 3-Oxooctanoyl-CoA; (S)-Hydroxyhexanoyl-CoA; 3-Oxohexanoyl-CoA; Hexanoyl-CoA; trans-Hex-2-enoyl-CoA; trans-Hexadec-2-enoyl-CoA; trans-Tetradec-2-enoyl-CoA; Decanoyl-CoA; trans-Dec-2-enoyl-CoA; trans-Oct-2-enoyl-CoA; trans,cis-Lauro-2,6-dienoyl-CoA; cis,cis-3,6-Dodecadienoyl-CoA; Long-chain acyl-[acyl-carrier protein]

Modules complete in this genome
* beta-Oxidation, acyl-CoA synthesis (M00086)
* beta-Oxidation (M00087)

Related pathways
* Citrate cycle (TCA cycle); Fatty acid biosynthesis; Fatty acid elongation; Glycerolipid metabolism; Glyoxylate and dicarboxylate metabolism; Butanoate metabolism
